Pentose and glucuronate interconversions - Coturnix japonica (Japanese quail)
KEGG pathway cjo00040
Organism: Coturnix japonica (Japanese quail) (Eukaryotes > Animals > Birds > Galliformes)
Derived from the reference map by orthology, which does not show that the pathway is active here.
Class: Metabolism > Carbohydrate metabolism

## Glucuronate pathway (uronate pathway) (module M00014, complete in this genome)
(1) UDP-glucose <=> UDP-glucuronate. UDP-glucose + H2O + 2 NAD+ <=> UDP-glucuronate + 2 NADH + 2 H+ (R00286, EC 1.1.1.22). Catalysed by UDPglucose 6-dehydrogenase: UGDH (107313822).
(2) UDP-glucuronate <=> beta-D-Glucuronoside. UDP-glucuronate + ROH <=> UDP + beta-D-Glucuronoside (R01383, EC 2.4.1.17). Catalysed by glucuronosyltransferase: 107313444, 107316373.
(3) beta-D-Glucuronoside => D-Glucuronate. H2O + beta-D-Glucuronoside <=> D-Glucuronate + Alcohol (R01478, EC 3.2.1.31). Catalysed by beta-glucuronidase: GUSB (107322442); klotho: KL (107308269).
(4) D-Glucuronate <=> L-Gulonate. L-Gulonate + NADP+ <=> D-Glucuronate + NADPH + H+ (R01481, EC 1.1.1.2). Catalysed by alcohol dehydrogenase (NADP+): AKR1A1 (107317439).
(5) L-Gulonate <=> 3-Dehydro-L-gulonate. L-Gulonate + NAD+ <=> 3-Dehydro-L-gulonate + NADH + H+ (R02640, EC 1.1.1.45). Catalysed by L-gulonate 3-dehydrogenase: CRYL1 (107308329).
(6) 3-Dehydro-L-gulonate <=> L-Xylulose. Reaction R01905. No gene is listed for this step.
(7) L-Xylulose <=> Xylitol. Xylitol + NADP+ <=> L-Xylulose + NADPH + H+ (R01904, EC 1.1.1.10). Catalysed by L-xylulose reductase: DCXR (107322081).
(8) Xylitol <=> D-Xylulose. Xylitol + NAD+ <=> D-Xylulose + NADH + H+ (R01896, EC 1.1.1.14). Catalysed by L-iditol 2-dehydrogenase: SORD (107318482).
(9) D-Xylulose <=> D-Xylulose 5-phosphate. ATP + D-Xylulose <=> ADP + D-Xylulose 5-phosphate (R01639, EC 2.7.1.17). Catalysed by xylulokinase: XYLB (107308772).

## Further reactions
- D-Glucose 1-phosphate => UDP-glucose. UTP + D-Glucose 1-phosphate <=> Diphosphate + UDP-glucose (R00289, EC 2.7.7.9). Catalysed by UTP--glucose-1-phosphate uridylyltransferase: UGP2 (107310694).
- Xylitol <=> D-Xylose. Xylitol + NADP+ <=> D-Xylose + NADPH + H+ (R01431, EC 1.1.1.21). Catalysed by aldehyde reductase: 107314935, 107314940, 107314963.
- D-Xylose => D-Xylonolactone. D-Xylose + NADP+ <=> D-Xylonolactone + NADPH + H+ (R01430, EC 1.1.1.179). Catalysed by dihydrodiol dehydrogenase / D-xylose 1-dehydrogenase (NADP): DHDH (107325868).
- D-Ribulose 5-phosphate <=> D-Xylulose 5-phosphate (R01529, EC 5.1.3.1). Catalysed by ribulose-phosphate 3-epimerase: RPE (107316459).
- D-Ribulose <=> D-Ribulose 5-phosphate. ATP + D-Ribulose <=> ADP + D-Ribulose 5-phosphate (R01526, EC 2.7.1.47). Catalysed by D-ribulokinase: FGGY (107317690).
- L-Arabitol <=> L-Arabinose. L-Arabitol + NAD+ <=> L-Arabinose + NADH + H+ (R01758, EC 1.1.1.21). Catalysed by aldehyde reductase: 107314935, 107314940, 107314963.
- L-Arabitol <=> L-Arabinose. L-Arabitol + NADP+ <=> L-Arabinose + NADPH + H+ (R01759, EC 1.1.1.21). Catalysed by aldehyde reductase: 107314935, 107314940, 107314963.
- D-Ribitol 5-phosphate <=> CDP-ribitol. CTP + D-Ribitol 5-phosphate <=> Diphosphate + CDP-ribitol (R02921, EC 2.7.7.40). Catalysed by D-ribitol-5-phosphate cytidylyltransferase: CRPPA (107309227).

## Modules complete in this genome
- Ascorbate biosynthesis, animals, glucose-1P => ascorbate (M00129)
- Glucuronate pathway (uronate pathway) (M00014)
